IMP biosynthesis via de novo pathway in Lacunisphaera limnophila

Class: Purine metabolism. Proteins placed by automatic annotation (unreviewed entries).

Sub-pathway: IMP from 5-formamido-1-(5-phospho-D-ribosyl)imidazole-4-carboxamide
Step 1 of 1: IMP cyclohydrolase (EC 3.5.4.10); phosphoribosylaminoimidazolecarboxamide formyltransferase (EC 2.1.2.3). Genes: purH (Verru16b_03099, A0A1D8AYR0)
  IMP + H2O = 5-formamido-1-(5-phospho-D-ribosyl)imidazole-4-carboxamide [RHEA:18445]
  (6R)-10-formyltetrahydrofolate + 5-amino-1-(5-phospho-beta-D-ribosyl)imidazole-4-carboxamide = 5-formamido-1-(5-phospho-D-ribosyl)imidazole-4-carboxamide + (6S)-5,6,7,8-tetrahydrofolate [RHEA:22192]

Sub-pathway: N(1)-(5-phospho-D-ribosyl)glycinamide from 5-phospho-alpha-D-ribose 1-diphosphate
Step 2 of 2: phosphoribosylamine--glycine ligase (EC 6.3.4.13). Genes: purD (Verru16b_01978, A0A1D8AVI7)
  5-phospho-beta-D-ribosylamine + glycine + ATP = N(1)-(5-phospho-beta-D-ribosyl)glycinamide + ADP + phosphate + H(+) [RHEA:17453]

Sub-pathway: N(2)-formyl-N(1)-(5-phospho-D-ribosyl)glycinamide from N(1)-(5-phospho-D-ribosyl)glycinamide (10-formyl THF route)
Step 1 of 1: phosphoribosylglycinamide formyltransferase 1 (EC 2.1.2.2). Genes: purN (Verru16b_02131, A0A1D8AVZ4)
  N(1)-(5-phospho-beta-D-ribosyl)glycinamide + (6R)-10-formyltetrahydrofolate = N(2)-formyl-N(1)-(5-phospho-beta-D-ribosyl)glycinamide + (6S)-5,6,7,8-tetrahydrofolate + H(+) [RHEA:15053]

Sub-pathway: 5-amino-1-(5-phospho-D-ribosyl)imidazole from N(2)-formyl-N(1)-(5-phospho-D-ribosyl)glycinamide
Step 1 of 2: phosphoribosylformylglycinamidine synthase (EC 6.3.5.3). Genes: purL (Verru16b_02398, A0A1D8AWQ2)
  N(2)-formyl-N(1)-(5-phospho-beta-D-ribosyl)glycinamide + L-glutamine + ATP + H2O = 2-formamido-N(1)-(5-O-phospho-beta-D-ribosyl)acetamidine + L-glutamate + ADP + phosphate + H(+) [RHEA:17129]
Step 2 of 2: phosphoribosylformylglycinamidine cyclo-ligase (EC 6.3.3.1). Genes: purM (Verru16b_02400, A0A1D8AWQ6)
  2-formamido-N(1)-(5-O-phospho-beta-D-ribosyl)acetamidine + ATP = 5-amino-1-(5-phospho-beta-D-ribosyl)imidazole + ADP + phosphate + H(+) [RHEA:23032]

Sub-pathway: 5-amino-1-(5-phospho-D-ribosyl)imidazole-4-carboxylate from 5-amino-1-(5-phospho-D-ribosyl)imidazole (N5-CAIR route)
Step 1 of 2: 5-(carboxyamino)imidazole ribonucleotide synthase (EC 6.3.4.18). Genes: purK (Verru16b_00860, A0A1D8ASH1)
  5-amino-1-(5-phospho-beta-D-ribosyl)imidazole + hydrogencarbonate + ATP = 5-carboxyamino-1-(5-phospho-D-ribosyl)imidazole + ADP + phosphate + 2 H(+) [RHEA:19317]
Step 2 of 2: 5-(carboxyamino)imidazole ribonucleotide mutase (EC 5.4.99.18). Genes: purE (Verru16b_00861, A0A1D8ASC7)
  5-carboxyamino-1-(5-phospho-D-ribosyl)imidazole + H(+) = 5-amino-1-(5-phospho-D-ribosyl)imidazole-4-carboxylate [RHEA:13193]

Sub-pathway: 5-amino-1-(5-phospho-D-ribosyl)imidazole-4-carboxamide from 5-amino-1-(5-phospho-D-ribosyl)imidazole-4-carboxylate
Step 1 of 2: phosphoribosylaminoimidazolesuccinocarboxamide synthase (EC 6.3.2.6). Genes: purC (Verru16b_01430, A0A1D8ATZ7)
  5-amino-1-(5-phospho-D-ribosyl)imidazole-4-carboxylate + L-aspartate + ATP = (2S)-2-[5-amino-1-(5-phospho-beta-D-ribosyl)imidazole-4-carboxamido]succinate + ADP + phosphate + 2 H(+) [RHEA:22628]
Step 2 of 2: adenylosuccinate lyase (EC 4.3.2.2). Genes: purB (Verru16b_01236, A0A1D8ATE0)
  (2S)-2-[5-amino-1-(5-phospho-beta-D-ribosyl)imidazole-4-carboxamido]succinate = 5-amino-1-(5-phospho-beta-D-ribosyl)imidazole-4-carboxamide + fumarate [RHEA:23920]
  N(6)-(1,2-dicarboxyethyl)-AMP = fumarate + AMP [RHEA:16853]

Sub-pathway: formate from 10-formyl-5,6,7,8-tetrahydrofolate
Step 1 of 1: formyltetrahydrofolate deformylase (EC 3.5.1.10). Genes: purU (Verru16b_00826, A0A1D8ASB9)
  (6R)-10-formyltetrahydrofolate + H2O = (6S)-5,6,7,8-tetrahydrofolate + formate + H(+) [RHEA:19833]
